A KEGG organism pathway
Organism: Penaeus japonicus (kuruma prawn) (Eukaryotes > Animals > other Arthropods > Crustaceans)
The steps and any description are KEGG's general ones. This genome's genes are matched to them by orthology.

## Interactions and regulation (reference wiring, genes placed by orthology)
- Key: -> activation, -| inhibition, => induced expression, =| repressed expression, --- binding, -+- dissociation, ..> indirect effect, -/- lost interaction, ... state change.
- 122254503 [FNG] -> N (inhibition)
- N -> 122259275 [DTX]
- N is linked to Su(H) via Notch intracellular domain
- Su(H) => hry/122244495 [HES1]; Hey; 122264860 [NRARP]
- Su(H) --- Bx42
- 122242392 [DLL] -> N
- Ser -> N (inhibition)
- 122264652 [ADAM17] -> N
- 122250758 [NUMBL] -| N
- the complex of aph-1 + Psn + pen-2 + Nct -> N
- nej/Gcn5 -> Su(H)
- 122259953 [DVL] -| N
- 122261826 [SPEN] -| Su(H)
- the complex of HDAC1 + CtBP -| Su(H)
- hry/122244495 [HES1] -| Su(H)
- the complex of HDAC1 + gro/122249924 [GRO] -| Su(H)
- the complex of HDAC1 + 122257487 [CIR] -| Su(H)
- 122264860 [NRARP] -| Su(H)

## Genes
- 122259953: segment polarity protein dishevelled [K02353]
- N (122242849): Notch 1 [K02599]
- CtBP (122255395): C-terminal binding protein [K04496; EC 1.1.1.428]
- 122249924: transducin-like enhancer protein 4 [K04497]
- gro (122253224): protein groucho-like isoform X1 [K04497]
- nej (122243702): CREB-binding protein-like isoform X1 [K04498; EC 2.3.1.48]
- Psn (122247670): presenilin 1 [K04505; EC 3.4.23.-]
- 122254503: fringe [K05948; EC 2.4.1.222]
- 122242392: uncharacterized protein LOC122242392 [K06051]
- Ser (122250865): jagged-1 [K06052]
- Su(H) (122243329): recombining binding protein suppressor of hairless [K06053]
- 122244495: transcription factor HES-1-like [K06054]
- hry (122259927): transcription factor HES-2-like [K06054]
- 122250758: numb [K06057]
- 122259275: deltex [K06058; EC 2.3.2.27]
- 122264652: ADAM 17-like protease [K06059; EC 3.4.24.86]
- Gcn5 (122256872): histone acetyltransferase KAT2A-like [K06062; EC 2.3.1.48]
- Bx42 (122267913): SNW domain-containing protein 1 [K06063]
- 122257487: CBF1 interacting corepressor [K06066]
- HDAC1 (122257912): probable histone deacetylase 1-B [K06067; EC 3.5.1.98]
- pen-2 (122252662): presenilin enhancer 2 [K06170]
- Nct (122257741): nicastrin [K06171]
- aph-1 (122246138): gamma-secretase subunit APH-1 [K06172]
- Hey (122256832): hairy and enhancer of split related with YRPW motif [K09091]
- 122261826: protein split ends-like [K25100]
- 122264860: Notch-regulated ankyrin repeat-containing protein [K26480]

Name of this pathway: Notch signaling pathway - Penaeus japonicus (kuruma prawn)
KEGG pathway pja04330
Class: Environmental Information Processing > Signal transduction

The Notch signaling pathway is an evolutionarily conserved, intercellular signaling mechanism essential for proper embryonic development in all metazoan organisms in the Animal kingdom. The Notch proteins (Notch1-Notch4 in vertebrates) are single-pass receptors that are activated by the Delta (or Delta-like) and Jagged/Serrate families of membrane-bound ligands. They are transported to the plasma membrane as cleaved, but otherwise intact polypeptides. Interaction with ligand leads to two additional proteolytic cleavages that liberate the Notch intracellular domain (NICD) from the plasma membrane. The NICD translocates to the nucleus, where it forms a complex with the DNA binding protein CSL, displacing a histone deacetylase (HDAc)-co-repressor (CoR) complex from CSL. Components of an activation complex, such as MAML1 and histone acetyltransferases (HATs), are recruited to the NICD-CSL complex, leading to the transcriptional activation of Notch target genes.
